Retinol metabolism in Drosophila willistoni
Subsystem of Path2Models BMID000000141541, a genome-scale metabolic model of Drosophila willistoni. It holds 7 reactions and 27 genes.
The model assigns no subsystems; reactions are grouped by the KEGG pathway of their KEGG reaction, so a group may be only a fragment of its pathway. Arrows are two-way because the pipeline did not curate directions.

- H(+) + NADH(2-) + retinal <-> all-trans-retinol + NAD(+) in the intracellular. retinol:NAD+ oxidoreductase (EC 1.1.1.1, 1.1.1.105), encoded by Fdh [Dwil_GK13286] or LOC6643501 [Dwil_GK18290] or Dhrs4 [Dwil_GK20583] or LOC6643745 [Dwil_GK24179] or LOC6643805 [Dwil_GK24717].
- all-trans-retinol + acyl-CoA <-> CoA + retinyl ester in the intracellular. Acyl-CoA:retinol O-acyltransferase (EC 2.3.1.76), encoded by mdy [Dwil_GK18239].
- all-trans-retinol + palmitoyl-CoA <-> CoA + all-trans-retinyl palmitate in the intracellular. Palmitoyl-CoA:retinol O-acyltransferase (EC 2.3.1.76), encoded by mdy [Dwil_GK18239].
- H(+) + retinal + NADPH <-> all-trans-retinol + NADP(+) in the intracellular. retinol: NADP+ oxidoreductase (EC 1.1.1.-, 1.1.1.105, 1.1.1.300), encoded by Dhrs4 [Dwil_GK20583] or Fdh [Dwil_GK13286] or LOC6643501 [Dwil_GK18290].
- H(+) + 9-cis-retinal + NADPH <-> 9-cis-retinol + NADP(+) in the intracellular. R08383 (EC 1.1.1.-, 1.1.1.105, 1.1.1.300, 1.1.1.315), encoded by Dhrs4 [Dwil_GK20583].
- 11-cis-retinol + palmitoyl-CoA <-> CoA + 11-cis-retinyl palmitate in the intracellular. Palmitoyl-CoA:retinol O-acyltransferase (EC 2.3.1.76), encoded by mdy [Dwil_GK18239].
- UDP + retinoyl glucuronide <-> retinoate + UDP-alpha-D-glucuronate(3-) in the intracellular. R02902 (EC 2.4.1.17), encoded by Ugt316A1 [Dwil_GK12526] or Ugt35A1 [Dwil_GK13275] or Ugt304A1 [Dwil_GK13276] or LOC6651062 [Dwil_GK13277] or Ugt302K1 [Dwil_GK13278] or Dwil_GK13279 or Ugt303A1 [Dwil_GK14001] or LOC6650083 [Dwil_GK14003] or LOC6650084 [Dwil_GK14004] or Ugt36D1 [Dwil_GK14592] or Ugt36E1 [Dwil_GK14593] or LOC6642674 [Dwil_GK14742] or LOC6642673 [Dwil_GK14743] or Ugt301D1 [Dwil_GK15553] or Ugt49C1 [Dwil_GK15803] or Ugt49B1 [Dwil_GK15804] or Ugt37C2 [Dwil_GK18234] or Ugt37E1 [Dwil_GK18235] or Ugt37D1 [Dwil_GK18237] or Ugt317A1 [Dwil_GK21429] or Ugt307A1 [Dwil_GK24294].